One subsystem of phaeogem Laminaria digitata MALE, a genome-scale metabolic model of Laminaria digitata: 4 reactions and 185 genes.

- a ubiquinol [cytosol] + 2 an oxidized c-type cytochrome [extracellular] -> 2 H+ [extracellular] + a ubiquinone [cytosol] + 2 a reduced c-type cytochrome [extracellular]. ubiquinol-cytochrome-c reductase, encoded by (L_digitata_M_contig152177_1_1 and L_digitata_M_contig116513_1_1) or (L_digitata_M_contig23161_2_1) or (L_digitata_M_contig28287_2_1) or (L_digitata_M_contig139272_1_1) or (L_digitata_M_contig106531_1_1 and L_digitata_M_contig28287_2_1) or (L_digitata_M_contig1807_4_1) or (L_digitata_M_contig2018_2_1) or (L_digitata_M_contig8013_2_1 and L_digitata_M_contig1807_4_1) or (L_digitata_M_contig42054_1_1) or (L_digitata_M_contig375_4_1) or (L_digitata_M_contig41747_1_1) or (L_digitata_M_contig152177_1_1) or (L_digitata_M_contig31713_1_1).
- 8 H+ [cytosol] + dioxygen [cytosol] + 4 a reduced c-type cytochrome [extracellular] -> 4 H+ [extracellular] + 2 H2O [cytosol] + 4 an oxidized c-type cytochrome [extracellular]. CYTOCHROME-C-OXIDASE-RXN, encoded by (L_digitata_M_contig375_5_1 and L_digitata_M_contig132528_2_1 and L_digitata_M_contig90740_1_1) or (L_digitata_M_contig145957_1_1 and L_digitata_M_contig375_8_1 and L_digitata_M_contig63361_1_1) or (L_digitata_M_contig3796_4_1) or (L_digitata_M_contig133601_2_1 and L_digitata_M_contig375_3_1 and L_digitata_M_contig109874_1_1 and L_digitata_M_contig90740_2_1) or (L_digitata_M_contig21459_1_1) or (L_digitata_M_contig17150_2_1) or (L_digitata_M_contig90740_1_1) or (L_digitata_M_contig117681_1_1 and L_digitata_M_contig147635_1_1) or (L_digitata_M_contig375_3_1) or (L_digitata_M_contig132528_2_1) or (L_digitata_M_contig5769_4_1) or (L_digitata_M_contig13935_4_1) or (L_digitata_M_contig145957_1_1 and L_digitata_M_contig63361_1_1) or (L_digitata_M_contig17150_2_1 and L_digitata_M_contig5769_4_1) or (L_digitata_M_contig375_5_1) or (L_digitata_M_contig155370_1_1 and L_digitata_M_contig75856_4_1 and L_digitata_M_contig2479_2_1 and L_digitata_M_contig124074_1_1 and L_digitata_M_contig89358_1_1) or (L_digitata_M_contig145957_1_1) or (L_digitata_M_contig123161_1_1) or (L_digitata_M_contig65655_1_1) or (L_digitata_M_contig109874_1_1) or (L_digitata_M_contig133601_2_1 and L_digitata_M_contig90740_2_1) or (L_digitata_M_contig145582_1_1) or (L_digitata_M_contig140765_1_1) or (L_digitata_M_contig90740_2_1) or (L_digitata_M_contig80088_2_1) or (L_digitata_M_contig13935_3_1) or (L_digitata_M_contig80088_1_1) or (L_digitata_M_contig103103_1_1).
- NADH [cytosol] + a ubiquinone [cytosol] + 5 H+ [cytosol] <-> 4 H+ [extracellular] + NAD+ [cytosol] + a ubiquinol [cytosol]. NADH dehydrogenase (ubiquinone-8 ), encoded by (L_digitata_M_contig3404_5_1) or (L_digitata_M_contig147392_1_1) or (L_digitata_M_contig145385_1_1) or (L_digitata_M_contig150728_1_1) or (L_digitata_M_contig110353_2_1) or (L_digitata_M_contig46611_1_1 and L_digitata_M_contig57361_1_1) or (L_digitata_M_contig16526_1_1) or (L_digitata_M_contig108825_2_1) or (L_digitata_M_contig8958_1_1 and L_digitata_M_contig119009_1_1 and L_digitata_M_contig91879_1_1 and L_digitata_M_contig83180_1_1) or (L_digitata_M_contig128334_1_1 and L_digitata_M_contig7726_2_1 and L_digitata_M_contig124555_1_1) or (L_digitata_M_contig155718_1_1) or (L_digitata_M_contig1854_1_1 and L_digitata_M_contig93034_1_1 and L_digitata_M_contig127550_1_1) or (L_digitata_M_contig137541_1_1 and L_digitata_M_contig93926_1_1) or (L_digitata_M_contig148999_1_1 and L_digitata_M_contig148998_1_1) or (L_digitata_M_contig109623_1_1) or (L_digitata_M_contig375_2_1 and L_digitata_M_contig151286_1_1) or (L_digitata_M_contig110179_1_1) or (L_digitata_M_contig128639_1_1) or (L_digitata_M_contig96134_2_1 and L_digitata_M_contig127662_1_1 and L_digitata_M_contig139375_1_1) or (L_digitata_M_contig3179_2_1) or (L_digitata_M_contig166_1_1) or (L_digitata_M_contig148814_1_1) or (L_digitata_M_contig57361_2_1 and L_digitata_M_contig142435_1_1) or (L_digitata_M_contig150129_1_1) or (L_digitata_M_contig93613_1_1 and L_digitata_M_contig123318_1_1) or (L_digitata_M_contig1330_6_1) or (L_digitata_M_contig1854_3_1) or (L_digitata_M_contig123678_1_1) or (L_digitata_M_contig5694_2_1) or (L_digitata_M_contig6393_1_1) or (L_digitata_M_contig37376_1_1) or (L_digitata_M_contig71565_3_1) or (L_digitata_M_contig11243_1_1) or (L_digitata_M_contig142397_1_1) or (L_digitata_M_contig137363_1_1) or (L_digitata_M_contig11488_2_1) or (L_digitata_M_contig125503_1_1 and L_digitata_M_contig100302_1_1 and L_digitata_M_contig65281_1_1) or (L_digitata_M_contig29992_2_1 and L_digitata_M_contig147659_2_1) or (L_digitata_M_contig50604_1_1) or (L_digitata_M_contig154238_1_1) or (L_digitata_M_contig112_3_1) or (L_digitata_M_contig29992_2_1 and L_digitata_M_contig93926_1_1 and L_digitata_M_contig148425_1_1 and L_digitata_M_contig147659_2_1 and L_digitata_M_contig150129_1_1 and L_digitata_M_contig119718_1_1 and L_digitata_M_contig137541_1_1) or (L_digitata_M_contig46611_2_1 and L_digitata_M_contig148998_1_1 and L_digitata_M_contig148999_1_1 and L_digitata_M_contig71565_1_1 and L_digitata_M_contig57361_3_1) or (L_digitata_M_contig375_6_1) or (L_digitata_M_contig23902_2_1 and L_digitata_M_contig16526_1_1 and L_digitata_M_contig154238_1_1 and L_digitata_M_contig112190_1_1 and L_digitata_M_contig154395_1_1 and L_digitata_M_contig120691_1_1 and L_digitata_M_contig150728_1_1) or (L_digitata_M_contig123318_1_1 and L_digitata_M_contig71565_3_1 and L_digitata_M_contig149883_1_1 and L_digitata_M_contig108825_2_1 and L_digitata_M_contig375_9_1 and L_digitata_M_contig93613_1_1) or (L_digitata_M_contig4651_2_1) or (L_digitata_M_contig1129_2_1) or (L_digitata_M_contig375_2_1) or (L_digitata_M_contig154395_1_1 and L_digitata_M_contig112190_1_1) or (L_digitata_M_contig149883_1_1) or (L_digitata_M_contig110102_1_1 and L_digitata_M_contig147659_1_1) or (L_digitata_M_contig46611_3_1 and L_digitata_M_contig71565_2_1) or (L_digitata_M_contig108825_2_1 and L_digitata_M_contig375_9_1) or (L_digitata_M_contig1854_3_1 and L_digitata_M_contig1854_2_1 and L_digitata_M_contig148814_1_1) or (L_digitata_M_contig28153_2_1) or (L_digitata_M_contig147659_2_1) or (L_digitata_M_contig142435_2_1) or (L_digitata_M_contig1854_1_1 and L_digitata_M_contig96134_1_1 and L_digitata_M_contig147392_1_1 and L_digitata_M_contig142397_1_1 and L_digitata_M_contig148814_1_1 and L_digitata_M_contig1854_2_1 and L_digitata_M_contig93034_1_1 and L_digitata_M_contig127550_1_1 and L_digitata_M_contig1854_3_1) or (L_digitata_M_contig17139_1_1 and L_digitata_M_contig90576_1_1) or (L_digitata_M_contig74095_1_1) or (L_digitata_M_contig17139_1_1) or (L_digitata_M_contig1854_3_1 and L_digitata_M_contig148814_1_1) or (L_digitata_M_contig100921_3_1) or (L_digitata_M_contig71119_2_1) or (L_digitata_M_contig37376_1_1 and L_digitata_M_contig50604_1_1) or (L_digitata_M_contig7726_2_1) or (L_digitata_M_contig375_1_1) or (L_digitata_M_contig154238_1_1 and L_digitata_M_contig16526_1_1) or (L_digitata_M_contig117285_2_1 and L_digitata_M_contig100921_2_1) or (L_digitata_M_contig74311_1_1) or (L_digitata_M_contig375_9_1) or (L_digitata_M_contig1854_1_1 and L_digitata_M_contig96134_1_1 and L_digitata_M_contig147392_1_1 and L_digitata_M_contig142397_1_1 and L_digitata_M_contig93034_1_1 and L_digitata_M_contig127550_1_1) or (L_digitata_M_contig928_10_1) or (L_digitata_M_contig151286_1_1) or (L_digitata_M_contig148425_1_1 and L_digitata_M_contig29992_2_1 and L_digitata_M_contig147659_2_1 and L_digitata_M_contig119718_1_1) or (L_digitata_M_contig83180_1_1 and L_digitata_M_contig119009_1_1 and L_digitata_M_contig8958_1_1 and L_digitata_M_contig91879_1_1 and L_digitata_M_contig11488_2_1) or (L_digitata_M_contig29992_2_1) or (L_digitata_M_contig110165_1_1) or (L_digitata_M_contig1854_1_1) or (L_digitata_M_contig71863_1_1) or (L_digitata_M_contig96134_1_1) or (L_digitata_M_contig120691_1_1) or (L_digitata_M_contig110353_3_1 and L_digitata_M_contig142435_2_1 and L_digitata_M_contig147659_1_1 and L_digitata_M_contig110102_1_1) or (L_digitata_M_contig69472_1_1) or (L_digitata_M_contig23902_2_1 and L_digitata_M_contig16526_1_1 and L_digitata_M_contig154238_1_1 and L_digitata_M_contig112190_1_1 and L_digitata_M_contig154395_1_1) or (L_digitata_M_contig92499_2_1) or (L_digitata_M_contig100921_3_1 and L_digitata_M_contig110179_1_1) or (L_digitata_M_contig154395_1_1) or (L_digitata_M_contig150728_1_1 and L_digitata_M_contig120691_1_1) or (L_digitata_M_contig149883_1_1 and L_digitata_M_contig93613_1_1 and L_digitata_M_contig123318_1_1 and L_digitata_M_contig71565_3_1) or (L_digitata_M_contig154395_1_1 and L_digitata_M_contig112190_1_1 and L_digitata_M_contig154238_1_1 and L_digitata_M_contig16526_1_1) or (L_digitata_M_contig23902_2_1) or (L_digitata_M_contig104453_1_1) or (L_digitata_M_contig119471_1_1) or (L_digitata_M_contig102701_1_1) or (L_digitata_M_contig109809_1_1) or (L_digitata_M_contig119718_2_1) or (L_digitata_M_contig148814_2_1) or (L_digitata_M_contig129663_1_1) or (L_digitata_M_contig143542_1_1) or (L_digitata_M_contig96278_1_1) or (L_digitata_M_contig155177_1_1) or (L_digitata_M_contig150754_1_1) or (L_digitata_M_contig147179_1_1) or (L_digitata_M_contig103681_1_1) or (L_digitata_M_contig141141_1_1) or (L_digitata_M_contig129388_1_1) or (L_digitata_M_contig132407_1_1).
- a ubiquinone + succinate -> a ubiquinol + fumarate in the cytosol. succinate dehydrogenase (irreversible), encoded by (L_digitata_M_contig53596_2_1 and L_digitata_M_contig119090_1_1 and L_digitata_M_contig41460_1_1 and L_digitata_M_contig135518_1_1 and L_digitata_M_contig109700_1_1 and L_digitata_M_contig21900_1_1 and L_digitata_M_contig75094_1_1 and L_digitata_M_contig41460_4_1 and L_digitata_M_contig39474_1_1 and L_digitata_M_contig55097_1_1 and L_digitata_M_contig126334_1_1 and L_digitata_M_contig48607_1_2 and L_digitata_M_contig70260_1_1) or (L_digitata_M_contig71137_1_1) or (L_digitata_M_contig38492_1_1) or (L_digitata_M_contig19844_1_1) or (L_digitata_M_contig70260_1_1) or (L_digitata_M_contig48607_1_2 and L_digitata_M_contig41460_4_1 and L_digitata_M_contig119090_1_1) or (L_digitata_M_contig21900_1_1) or (L_digitata_M_contig48607_1_2 and L_digitata_M_contig41460_4_1 and L_digitata_M_contig41460_1_1 and L_digitata_M_contig119090_1_1) or (L_digitata_M_contig19844_1_1 and L_digitata_M_contig55097_2_1 and L_digitata_M_contig51649_2_1) or (L_digitata_M_contig143403_1_1 and L_digitata_M_contig95714_1_1 and L_digitata_M_contig150304_1_1 and L_digitata_M_contig38492_1_1) or (L_digitata_M_contig48607_1_2) or (L_digitata_M_contig119090_1_1 and L_digitata_M_contig41460_4_1) or (L_digitata_M_contig55097_2_1 and L_digitata_M_contig51649_2_1) or (L_digitata_M_contig41460_1_1) or (L_digitata_M_contig143403_1_1) or (L_digitata_M_contig126334_1_1 and L_digitata_M_contig135518_1_1 and L_digitata_M_contig39474_1_1 and L_digitata_M_contig75094_1_1) or (L_digitata_M_contig150304_1_1) or (L_digitata_M_contig18721_4_1) or (L_digitata_M_contig143403_1_1 and L_digitata_M_contig95714_1_1 and L_digitata_M_contig150304_1_1) or (L_digitata_M_contig55097_1_1) or (L_digitata_M_contig109984_1_1 and L_digitata_M_contig142406_1_1) or (L_digitata_M_contig126334_1_1) or (L_digitata_M_contig92667_1_1) or (L_digitata_M_contig133948_1_1) or (L_digitata_M_contig134261_1_1) or (L_digitata_M_contig124456_1_1) or (L_digitata_M_contig103508_1_1) or (L_digitata_M_contig153080_1_1).

Subsystem: aerobic respiration I (cytochrome c)